Sphingolipid metabolism - Cannabis sativa (hemp)
KEGG pathway csav00600
Organism: Cannabis sativa (hemp) (Eukaryotes > Plants > Eudicots > Hemp family)
The steps and any description are KEGG's general ones. This genome's genes are matched to them by orthology.
Class: Metabolism > Lipid metabolism

[Sphingosine biosynthesis (module M00099, complete in this genome)]
Step 1: Palmitoyl-CoA => 3-Dehydrosphinganine. Palmitoyl-CoA + L-Serine <=> 3-Dehydrosphinganine + CoA + CO2 (R01281, EC 2.3.1.50). Catalysed by serine palmitoyltransferase: 115699661, 115722810.
Step 2: 3-Dehydrosphinganine => Sphinganine. Sphinganine + NADP+ <=> 3-Dehydrosphinganine + NADPH + H+ (R02978, EC 1.1.1.102). Catalysed by 3-dehydrosphinganine reductase: 115707058.
Step 3: Sphinganine => Dihydroceramide. Acyl-CoA + Sphinganine <=> CoA + Dihydroceramide (R06517, EC 2.3.1.291). Catalysed by ceramide synthase: 115702927.
Step 4: Dihydroceramide => N-Acylsphingosine. Dihydroceramide + 2 Ferrocytochrome b5 + Oxygen + 2 H+ <=> N-Acylsphingosine + 2 Ferricytochrome b5 + 2 H2O (R06519, EC 1.14.19.17). Catalysed by sphingolipid 4-desaturase/C4-monooxygenase: 115698190.
Step 5: N-Acylsphingosine => Sphingosine. N-Acylsphingosine + H2O <=> Fatty acid + Sphingosine (R01494, EC 3.5.1.23). Catalysed by neutral ceramidase: 115697518, 115714045, 115719287.

[Sphingosine degradation (module M00100, complete in this genome)]
Step 1: Sphingosine => Sphingosine 1-phosphate. Sphingosine + ATP <=> Sphingosine 1-phosphate + ADP (R01926, EC 2.7.1.91). Catalysed by sphingosine kinase: 115706893.
Step 2: Sphingosine 1-phosphate => Ethanolamine phosphate. Sphingosine 1-phosphate <=> Ethanolamine phosphate + Hexadecenal (R06516, EC 4.1.2.27). Catalysed by sphinganine-1-phosphate aldolase: 115713224.

[Further reactions]
Dihydroceramide => Sphinganine. Dihydroceramide + H2O <=> Fatty acid + Sphinganine (R06518, EC 3.5.1.23). Catalysed by dihydroceramidase: 115722446; neutral ceramidase: 115697518, 115714045, 115719287.
Sphinganine => Sphinganine 1-phosphate. ATP + Sphinganine <=> ADP + Sphinganine 1-phosphate (R02976, EC 2.7.1.91). Catalysed by sphingosine kinase: 115706893.
Sphinganine 1-phosphate => Ethanolamine phosphate. Sphinganine 1-phosphate <=> Ethanolamine phosphate + Hexadecanal (R02464, EC 4.1.2.27). Catalysed by sphinganine-1-phosphate aldolase: 115713224.
Sphinganine => Phytosphingosine. Sphinganine + 2 Ferrocytochrome b5 + Oxygen + 2 H+ <=> Phytosphingosine + 2 Ferricytochrome b5 + H2O (R06525, EC 1.14.18.5). Catalysed by sphinganine C4-monooxygenase: 115696303, 115699698, 115712345, 115714660.
Phytoceramide => Phytosphingosine. Phytoceramide + H2O <=> Fatty acid + Phytosphingosine (R06528, EC 3.5.1.23). Catalysed by neutral ceramidase: 115697518, 115714045, 115719287.
Dihydroceramide => Phytoceramide. Dihydroceramide + 2 Ferrocytochrome b5 + Oxygen + 2 H+ <=> Phytoceramide + 2 Ferricytochrome b5 + H2O (R06526, EC 1.14.18.5). Catalysed by sphinganine C4-monooxygenase: 115696303, 115699698, 115712345, 115714660.
N-Acylsphingosine => Ceramide 1-phosphate. ATP + N-Acylsphingosine <=> ADP + Ceramide 1-phosphate (R01495, EC 2.7.1.138). Catalysed by ceramide kinase: 115706113.
Digalactosylceramide => Galactosylceramide. Digalactosylceramide + H2O <=> Galactosylceramide + D-Galactose (R04019, EC 3.2.1.22). Catalysed by alpha-galactosidase: 115706200, 115708827, 115723292, 133029255.
Glucosylceramide => N-Acylsphingosine. Glucosylceramide + H2O <=> D-Glucose + N-Acylsphingosine (R01498, EC 3.2.1.45). Catalysed by non-lysosomal glucosylceramidase: 115712025, 115722142.
Lactosylceramide => Glucosylceramide. Lactosylceramide + H2O <=> Glucosylceramide + D-Galactose (R03355, EC 3.2.1.23). Catalysed by beta-galactosidase: 115704857; beta-galactosidase: 115706967.
Gangliotriaosylceramide-II3 sulfate => Lactosylceramide sulfate. Gangliotriaosylceramide-II3 sulfate + H2O <=> Lactosylceramide sulfate + N-Acetyl-D-galactosamine (R12963, EC 3.2.1.52). Catalysed by hexosaminidase: 115695950, 115699114, 115707986.
Globoside => alpha-D-Galactosyl-(1->4)-beta-D-galactosyl-(1->4)-beta-D-glucosyl-(1<->1)-ceramide. alpha-D-Galactosyl-(1->4)-beta-D-galactosyl-(1->4)-beta-D-glucosyl-(1<->1)-ceramide + N-Acetyl-D-galactosamine <=> Globoside + H2O (R04184, EC 3.2.1.52). Catalysed by hexosaminidase: 115695950, 115699114, 115707986.
alpha-D-Galactosyl-(1->4)-beta-D-galactosyl-(1->4)-beta-D-glucosyl-(1<->1)-ceramide => Lactosylceramide. alpha-D-Galactosyl-(1->4)-beta-D-galactosyl-(1->4)-beta-D-glucosyl-(1<->1)-ceramide + H2O <=> D-Galactose + Lactosylceramide (R03618, EC 3.2.1.22). Catalysed by alpha-galactosidase: 115706200, 115708827, 115723292, 133029255.
D-Galactosyl-N-acetyl-D-galactosaminyl-(N-acetylneuraminyl)-D-galactosyl-D-glucosylceramide => N-Acetyl-D-galactosaminyl-(N-acetylneuraminyl)-D-galactosyl-D-glucosylceramide. D-Galactosyl-N-acetyl-D-galactosaminyl-(N-acetylneuraminyl)-D-galactosyl-D-glucosylceramide + H2O <=> N-Acetyl-D-galactosaminyl-(N-acetylneuraminyl)-D-galactosyl-D-glucosylceramide + D-Galactose (R04633, EC 3.2.1.23). Catalysed by beta-galactosidase: 115706967.
N-Acetyl-D-galactosaminyl-(N-acetylneuraminyl)-D-galactosyl-D-glucosylceramide => GM3. N-Acetyl-D-galactosaminyl-(N-acetylneuraminyl)-D-galactosyl-D-glucosylceramide + H2O <=> GM3 + N-Acetyl-D-galactosamine (R04586, EC 3.2.1.52). Catalysed by hexosaminidase: 115695950, 115699114, 115707986.
GA1 => GA2. GA1 + H2O <=> GA2 + D-Galactose (R05112, EC 3.2.1.23). Catalysed by beta-galactosidase: 115706967.
GA2 => Lactosylceramide. GA2 + H2O <=> Lactosylceramide + N-Acetyl-D-galactosamine (R03492, EC 3.2.1.52). Catalysed by hexosaminidase: 115695950, 115699114, 115707986.
D-Glucosylsphingosine => Sphingosine. D-Glucosylsphingosine + H2O <=> D-Glucose + Sphingosine (R13178, EC 3.2.1.45). Catalysed by non-lysosomal glucosylceramidase: 115712025, 115722142.

[Other genes on the map]
115697849: uncharacterized protein LOC115697849 [K12382]

[Modules complete in this genome]
Sphingosine biosynthesis (M00099)
Sphingosine degradation (M00100)
Ceramide biosynthesis (M00094)
